One subsystem of AGORA2 Collinsella aerofaciens ERR2230087, a genome-scale metabolic model of Collinsella aerofaciens ERR2230087, version 2.01: 98 reactions and 15 genes.

reaction | equation | compartment | EC | gene rule | PMID
14-methyl-hexa-decanoyl-ACP[acyl-carrier-protein] transferase | 14-methyl-hexa-decanoyl-ACP + CoA <-> acyl carrier protein + fa12coa,Anteiso-C17:0 CoA Anteisoheptadecanoyl-CoA | cytosol | 2.3.1.180 | ERR2230087.contigs.RAST.CDS.882 | -
2-methylbutanoyl-CoA[acyl-carrier-protein] transferase | 2-methylbutanoyl-CoA(4-) + acyl carrier protein <-> 2-methylbutanoyl-ACP,2-methylbutyryl-ACP + CoA | cytosol | 2.3.1.180 | ERR2230087.contigs.RAST.CDS.882 | -
12-methyl-tetra-decanoyl-ACP[acyl-carrier-protein] transferase | 12-methyl-tetra-decanoyl-ACP + CoA <-> acyl carrier protein + fa4coa,Anteiso-C15:0 CoA Anteisopentadecanoyl-CoA | cytosol | 2.3.1.180 | ERR2230087.contigs.RAST.CDS.882 | -
2-methylpropionyl-CoA[acyl-carrier-protein] transferase | acyl carrier protein + isobutyryl-CoA(4-) <-> 2-methylpropionyl-ACP,isobutyryl-ACP + CoA | cytosol | 2.3.1.180 | ERR2230087.contigs.RAST.CDS.882 | -
14-methyl-pentadecanoyl-ACP[acyl-carrier-protein] transferase | 14-methyl-pentadecanoyl-ACP + CoA <-> acyl carrier protein + fa6coa,Iso-C16:0 CoA Isohexadecanoyl-CoA | cytosol | 2.3.1.180 | ERR2230087.contigs.RAST.CDS.882 | -
15-methyl-hexa-decanoyl-ACP[acyl-carrier-protein] transferase | 15-methyl-hexa-decanoyl-ACP + CoA <-> acyl carrier protein + fa11coa, Iso-C17:0 CoA Isoheptadecanoyl-CoA | cytosol | 2.3.1.180 | ERR2230087.contigs.RAST.CDS.882 | -
13-methyl-tetra-decanoyl-ACP[acyl-carrier-protein] transferase | 13-methyl-tetra-decanoyl-ACP + CoA <-> acyl carrier protein + fa3coa,Iso-C15:0 CoA Isopentadecanoyl-CoA | cytosol | 2.3.1.180 | ERR2230087.contigs.RAST.CDS.882 | -
12-methyl-tridecanoyl-ACP[acyl-carrier-protein] transferase | 12-methyl-tridecanoyl-ACP + CoA <-> acyl carrier protein + fa1coa,Iso-C14:0 CoA Isotetradecanoyl-CoA | cytosol | 2.3.1.180 | ERR2230087.contigs.RAST.CDS.882 | -
3-methylbutanoyl-CoA[acyl-carrier-protein] transferase | acyl carrier protein + Isovaleryl-CoA <-> 3-methylbutanoyl-ACP,isovaleryl-ACP + CoA | cytosol | 2.3.1.180 | ERR2230087.contigs.RAST.CDS.882 | -
hexadecanoyl-ACP[acyl-carrier-protein] transferase | CoA + Palmitoyl-ACP (n-C16:0ACP) <-> acyl carrier protein + Palmitoyl-CoA (n-C16:0CoA) | cytosol | 2.3.1.180 | ERR2230087.contigs.RAST.CDS.882 | -
stearyl-ACP[acyl-carrier-protein] transferase | CoA + Octadecanoyl-ACP (n-C18:0ACP) <-> acyl carrier protein + Stearoyl-CoA (n-C18:0CoA) | cytosol | 2.3.1.180 | ERR2230087.contigs.RAST.CDS.882 | -
tetradecanoyl-ACP[acyl-carrier-protein] transferase | CoA + Myristoyl-ACP (n-C14:0ACP) <-> acyl carrier protein + Tetradecanoyl-CoA (n-C14:0CoA) | cytosol | 2.3.1.180 | ERR2230087.contigs.RAST.CDS.882 | -
myristoyl-1-acylglycerol-3-phosphate O-acyltransferase | 1-tetradecanoyl-sn-glycerol 3-phosphate + Tetradecanoyl-CoA (n-C14:0CoA) -> CoA + 1,2-ditetradecanoyl-sn-glycerol 3-phosphate | cytosol | 2.3.1.51 | ERR2230087.contigs.RAST.CDS.2009 | -
CDP-diacylglycerol synthetase (n-C14:0) | CTP + H+ + 1,2-ditetradecanoyl-sn-glycerol 3-phosphate -> CDP-1,2-ditetradecanoylglycerol + Diphosphate | cytosol | 2.7.7.41 | ERR2230087.contigs.RAST.CDS.1860 | -
Phosphatidylglycerol synthase (n-C14:0) | CDP-1,2-ditetradecanoylglycerol + Glycerol 3-phosphate -> CMP + H+ + Phosphatidylglycerophosphate (ditetradecanoyl, n-C14:0) | cytosol | 2.7.8.5 | ERR2230087.contigs.RAST.CDS.1991 or ERR2230087.contigs.RAST.CDS.1968 | -
stearoyl-1-acylglycerol-3-phosphate O-acyltransferase | 1-octadecanoyl-sn-glycerol 3-phosphate + Stearoyl-CoA (n-C18:0CoA) -> CoA + 1,2-dioctadecanoyl-sn-glycerol 3-phosphate | cytosol | 2.3.1.51 | ERR2230087.contigs.RAST.CDS.2009 | -
CDP-diacylglycerol synthetase (n-C18:0) | CTP + H+ + 1,2-dioctadecanoyl-sn-glycerol 3-phosphate -> CDP-1,2-dioctadecanoylglycerol + Diphosphate | cytosol | 2.7.7.41 | ERR2230087.contigs.RAST.CDS.1860 | -
Phosphatidylglycerol synthase (n-C18:0) | CDP-1,2-dioctadecanoylglycerol + Glycerol 3-phosphate -> CMP + H+ + Phosphatidylglycerophosphate (dioctadecanoyl, n-C18:0) | cytosol | 2.7.8.5 | ERR2230087.contigs.RAST.CDS.1968 or ERR2230087.contigs.RAST.CDS.1991 | -
phosphatidylglycerol phosphate phosphatase (n-C18:0) | H2O + Phosphatidylglycerophosphate (dioctadecanoyl, n-C18:0) -> Phosphatidylglycerol (dioctadecanoyl, n-C18:0) + phosphate | cytosol | 3.1.3.27 | - | -
stearoyl-cardiolipin synthase | 2 Phosphatidylglycerol (dioctadecanoyl, n-C18:0) <-> cardiolipin (tetraoctadecanoyl, n-C18:0) + Glycerol | cytosol | 2.7.8.- | - | -
anteisoheptadecanoyl-cardiolipin synthase | 2 Phosphatidylglycerol (14-methyl-hexadecanoyl, anteiso-C17) <-> cardiolipin (14-methyl-hexadecanoyl, anteiso-C17) + Glycerol | cytosol | 2.7.8.- | - | -
isoheptadecanoyl-cardiolipin synthase | 2 Phosphatidylglycerol (15-methyl-hexadecanoyl, iso-C17) <-> cardiolipin (15-methyl-hexadecanoyl, iso-C17) + Glycerol | cytosol | 2.7.8.- | - | -
Glycerol dehydrogenase | Glycerol + NAD+ -> glycerone + H+ + NADH | cytosol | 1.1.1.6 | ERR2230087.contigs.RAST.CDS.1268 or ERR2230087.contigs.RAST.CDS.1579 or ERR2230087.contigs.RAST.CDS.1267 | -
Glycerol Kinase | ATP + Glycerol -> ADP + Glycerol 3-phosphate + H+ | cytosol | 2.7.1.30 | ERR2230087.contigs.RAST.CDS.649 | -
glycerol-3-phosphate acyltransferase (C12:0) | Dodecanoyl-ACP (n-C12:0ACP) + Glycerol 3-phosphate -> 1-acyl-sn-glycerol 3-phosphate(2-) + acyl carrier protein | cytosol | 2.3.1.15 | ERR2230087.contigs.RAST.CDS.553 and ERR2230087.contigs.RAST.CDS.2005 | -
1-tetradecanoyl-sn-glycerol 3-phosphate O-acyltransferase (n-C12:0) | 1-acyl-sn-glycerol 3-phosphate(2-) + Dodecanoyl-ACP (n-C12:0ACP) -> acyl carrier protein + 1,2-didodecanoyl-sn-glycerol 3-phosphate | cytosol | 2.3.1.51 | ERR2230087.contigs.RAST.CDS.2009 | -
CDP-diacylglycerol synthetase (n-C12:0) | CTP + H+ + 1,2-didodecanoyl-sn-glycerol 3-phosphate -> CDP-1,2-didodecanoylglycerol + Diphosphate | cytosol | 2.7.7.41 | ERR2230087.contigs.RAST.CDS.1860 | -
Phosphatidylglycerol synthase (n-C12:0) | CDP-1,2-didodecanoylglycerol + Glycerol 3-phosphate -> CMP + H+ + Phosphatidylglycerophosphate (didodecanoyl, n-C12:0) | cytosol | 2.7.8.5 | ERR2230087.contigs.RAST.CDS.1968 or ERR2230087.contigs.RAST.CDS.1991 | -
glycerol-3-phosphate acyltransferase (C14:0) | Glycerol 3-phosphate + Myristoyl-ACP (n-C14:0ACP) -> 1-tetradecanoyl-sn-glycerol 3-phosphate + acyl carrier protein | cytosol | 2.3.1.15 | ERR2230087.contigs.RAST.CDS.553 and ERR2230087.contigs.RAST.CDS.2005 | -
1-tetradecanoyl-sn-glycerol 3-phosphate O-acyltransferase (n-C14:0) | 1-tetradecanoyl-sn-glycerol 3-phosphate + Myristoyl-ACP (n-C14:0ACP) -> acyl carrier protein + 1,2-ditetradecanoyl-sn-glycerol 3-phosphate | cytosol | 2.3.1.51 | ERR2230087.contigs.RAST.CDS.2009 | -
glycerol-3-phosphate acyltransferase (C14:1) | Glycerol 3-phosphate + cis-tetradec-7-enoyl-[acyl-carrier protein] (n-C14:1) -> 1-tetradec-7-enoyl-sn-glycerol 3-phosphate + acyl carrier protein | cytosol | 2.3.1.15 | ERR2230087.contigs.RAST.CDS.2005 and ERR2230087.contigs.RAST.CDS.553 | -
1-tetradec-7-enoyl-sn-glycerol 3-phosphate O-acyltransferase (n-C14:1) | 1-tetradec-7-enoyl-sn-glycerol 3-phosphate + cis-tetradec-7-enoyl-[acyl-carrier protein] (n-C14:1) -> acyl carrier protein + 1,2-ditetradec-7-enoyl-sn-glycerol 3-phosphate | cytosol | 2.3.1.51 | ERR2230087.contigs.RAST.CDS.2009 | -
CDP-diacylglycerol synthetase (n-C14:1) | CTP + H+ + 1,2-ditetradec-7-enoyl-sn-glycerol 3-phosphate -> CDP-1,2-ditetradec-7-enoylglycerol + Diphosphate | cytosol | 2.7.7.41 | ERR2230087.contigs.RAST.CDS.1860 | -
Phosphatidylglycerol synthase (n-C14:1) | CDP-1,2-ditetradec-7-enoylglycerol + Glycerol 3-phosphate -> CMP + H+ + Phosphatidylglycerophosphate (ditetradec-7-enoyl, n-C14:1) | cytosol | 2.7.8.5 | ERR2230087.contigs.RAST.CDS.1991 or ERR2230087.contigs.RAST.CDS.1968 | -
glycerol-3-phosphate acyltransferase (C16:0) | Glycerol 3-phosphate + Palmitoyl-ACP (n-C16:0ACP) -> 1-hexadecanoyl-sn-glycerol 3-phosphate + acyl carrier protein | cytosol | 2.3.1.15 | ERR2230087.contigs.RAST.CDS.2005 and ERR2230087.contigs.RAST.CDS.553 | -
palmitoyl-1-acylglycerol-3-phosphate O-acyltransferase | 1-hexadecanoyl-sn-glycerol 3-phosphate + Palmitoyl-CoA (n-C16:0CoA) -> CoA + 1,2-dihexadecanoyl-sn-glycerol 3-phosphate | cytosol | 2.3.1.51 | ERR2230087.contigs.RAST.CDS.2009 | -
CDP-diacylglycerol synthetase (n-C16:0) | CTP + H+ + 1,2-dihexadecanoyl-sn-glycerol 3-phosphate -> CDP-1,2-dihexadecanoylglycerol + Diphosphate | cytosol | 2.7.7.41 | ERR2230087.contigs.RAST.CDS.1860 | -
Phosphatidylglycerol synthase (n-C16:0) | CDP-1,2-dihexadecanoylglycerol + Glycerol 3-phosphate -> CMP + H+ + Phosphatidylglycerophosphate (dihexadecanoyl, n-C16:0) | cytosol | 2.7.8.5 | ERR2230087.contigs.RAST.CDS.1968 or ERR2230087.contigs.RAST.CDS.1991 | -
1-hexadecanoyl-sn-glycerol 3-phosphate O-acyltransferase (n-C16:0) | 1-hexadecanoyl-sn-glycerol 3-phosphate + Palmitoyl-ACP (n-C16:0ACP) -> acyl carrier protein + 1,2-dihexadecanoyl-sn-glycerol 3-phosphate | cytosol | 2.3.1.51 | ERR2230087.contigs.RAST.CDS.2009 | -
glycerol-3-phosphate acyltransferase (C16:1) | Glycerol 3-phosphate + cis-hexadec-9-enoyl-[acyl-carrier protein] (n-C16:1) -> 1-hexadec-9-enoyl-sn-glycerol 3-phosphate + acyl carrier protein | cytosol | 2.3.1.15 | ERR2230087.contigs.RAST.CDS.2005 and ERR2230087.contigs.RAST.CDS.553 | -
1-hexadec-7-enoyl-sn-glycerol 3-phosphate O-acyltransferase (n-C16:1) | 1-hexadec-9-enoyl-sn-glycerol 3-phosphate + cis-hexadec-9-enoyl-[acyl-carrier protein] (n-C16:1) -> acyl carrier protein + 1,2-dihexadec-9-enoyl-sn-glycerol 3-phosphate | cytosol | 2.3.1.51 | ERR2230087.contigs.RAST.CDS.2009 | -
CDP-diacylglycerol synthetase (n-C16:1) | CTP + H+ + 1,2-dihexadec-9-enoyl-sn-glycerol 3-phosphate -> CDP-1,2-dihexadec-9-enoylglycerol + Diphosphate | cytosol | 2.7.7.41 | ERR2230087.contigs.RAST.CDS.1860 | -
Phosphatidylglycerol synthase (n-C16:1) | CDP-1,2-dihexadec-9-enoylglycerol + Glycerol 3-phosphate -> CMP + H+ + Phosphatidylglycerophosphate (dihexadec-9-enoyl, n-C16:1) | cytosol | 2.7.8.5 | ERR2230087.contigs.RAST.CDS.1991 or ERR2230087.contigs.RAST.CDS.1968 | -
glycerol-3-phosphate acyltransferase (C18:0) | Glycerol 3-phosphate + Octadecanoyl-ACP (n-C18:0ACP) -> 1-octadecanoyl-sn-glycerol 3-phosphate + acyl carrier protein | cytosol | 2.3.1.15 | ERR2230087.contigs.RAST.CDS.2005 and ERR2230087.contigs.RAST.CDS.553 | -
1-octadecanoyl-sn-glycerol 3-phosphate O-acyltransferase (n-C18:0) | 1-octadecanoyl-sn-glycerol 3-phosphate + Octadecanoyl-ACP (n-C18:0ACP) -> acyl carrier protein + 1,2-dioctadecanoyl-sn-glycerol 3-phosphate | cytosol | 2.3.1.51 | ERR2230087.contigs.RAST.CDS.2009 | -
glycerol-3-phosphate acyltransferase (C18:1) | Glycerol 3-phosphate + cis-octadec-11-enoyl-[acyl-carrier protein] (n-C18:1) -> 1-octadec-11-enoyl-sn-glycerol 3-phosphate + acyl carrier protein | cytosol | 2.3.1.15 | ERR2230087.contigs.RAST.CDS.2005 and ERR2230087.contigs.RAST.CDS.553 | -
1-octadec-7-enoyl-sn-glycerol 3-phosphate O-acyltransferase (n-C18:1) | 1-octadec-11-enoyl-sn-glycerol 3-phosphate + cis-octadec-11-enoyl-[acyl-carrier protein] (n-C18:1) -> acyl carrier protein + 1,2-dioctadec-11-enoyl-sn-glycerol 3-phosphate | cytosol | 2.3.1.51 | ERR2230087.contigs.RAST.CDS.2009 | -
CDP-diacylglycerol synthetase (n-C18:1) | CTP + H+ + 1,2-dioctadec-11-enoyl-sn-glycerol 3-phosphate -> CDP-1,2-dioctadec-11-enoylglycerol + Diphosphate | cytosol | 2.7.7.41 | ERR2230087.contigs.RAST.CDS.1860 | -
Phosphatidylglycerol synthase (n-C18:1) | CDP-1,2-dioctadec-11-enoylglycerol + Glycerol 3-phosphate -> CMP + H+ + Phosphatidylglycerophosphate (dioctadec-11-enoyl, n-C18:1) | cytosol | 2.7.8.5 | ERR2230087.contigs.RAST.CDS.1991 or ERR2230087.contigs.RAST.CDS.1968 | -
anteisopentadecanoyl-glycerol-3-phosphate O-acyltransferase | fa4coa,Anteiso-C15:0 CoA Anteisopentadecanoyl-CoA + Glycerol 3-phosphate + H+ -> 1-anteisopentadecanoyl-sn-glycerol 3-phosphate (12-methyl-tetradecanoyl, anteiso-C15) + CoA | cytosol | 2.3.1.15 | ERR2230087.contigs.RAST.CDS.553 and ERR2230087.contigs.RAST.CDS.2005 | -
anteisopentadecanoyl-1-acylglycerol-3-phosphate O-acyltransferase | 1-anteisopentadecanoyl-sn-glycerol 3-phosphate (12-methyl-tetradecanoyl, anteiso-C15) + fa4coa,Anteiso-C15:0 CoA Anteisopentadecanoyl-CoA -> CoA + H+ + 1,2-dianteisopentadecanoyl-sn-glycerol 3-phosphate (12-methyl-tetradecanoyl, anteiso-C15) | cytosol | 2.3.1.51 | ERR2230087.contigs.RAST.CDS.2009 | -
anteisopentadecanoyl-phosphatidate cytidylyltransferase | CTP + H+ + 1,2-dianteisopentadecanoyl-sn-glycerol 3-phosphate (12-methyl-tetradecanoyl, anteiso-C15) -> CDP-1,2-dianteisopentadecanoylglycerol (12-methyl-tetradecanoyl, anteiso-C15) + Diphosphate | cytosol | 2.7.7.41 | ERR2230087.contigs.RAST.CDS.1860 | -
anteisopentadecanoyl-CDPdiacylglycerolsn-glycerol-3-phosphate 3-phosphatidyltransferase | CDP-1,2-dianteisopentadecanoylglycerol (12-methyl-tetradecanoyl, anteiso-C15) + Glycerol 3-phosphate -> CMP + H+ + Phosphatidylglycerophosphate (12-methyl-tetradecanoyl, anteiso-C15) | cytosol | 2.7.8.5 | ERR2230087.contigs.RAST.CDS.1968 or ERR2230087.contigs.RAST.CDS.1991 | -
anteisoheptadecanoyl-glycerol-3-phosphate O-acyltransferase | fa12coa,Anteiso-C17:0 CoA Anteisoheptadecanoyl-CoA + Glycerol 3-phosphate -> 1-anteisoheptadecanoyl-sn-glycerol 3-phosphate (14-methyl-hexadecanoyl, anteiso-C17) + CoA | cytosol | 2.3.1.15 | ERR2230087.contigs.RAST.CDS.2005 and ERR2230087.contigs.RAST.CDS.553 | -
anteisoheptadecanoyl-1-acylglycerol-3-phosphate O-acyltransferase | 1-anteisoheptadecanoyl-sn-glycerol 3-phosphate (14-methyl-hexadecanoyl, anteiso-C17) + fa12coa,Anteiso-C17:0 CoA Anteisoheptadecanoyl-CoA -> CoA + 1,2-dianteisoheptadecanoyl-sn-glycerol 3-phosphate (14-methyl-hexadecanoyl, anteiso-C17) | cytosol | 2.3.1.51 | ERR2230087.contigs.RAST.CDS.2009 | -
anteisoheptadecanoyl-phosphatidate cytidylyltransferase | CTP + H+ + 1,2-dianteisoheptadecanoyl-sn-glycerol 3-phosphate (14-methyl-hexadecanoyl, anteiso-C17) -> CDP-1,2-dianteisoheptadecanoylglycerol (14-methyl-hexadecanoyl, anteiso-C17) + Diphosphate | cytosol | 2.7.7.41 | ERR2230087.contigs.RAST.CDS.1860 | -
anteisoheptadecanoyl-CDPdiacylglycerolsn-glycerol-3-phosphate 3-phosphatidyltransferase | CDP-1,2-dianteisoheptadecanoylglycerol (14-methyl-hexadecanoyl, anteiso-C17) + Glycerol 3-phosphate -> CMP + H+ + Phosphatidylglycerophosphate (14-methyl-hexadecanoyl, anteiso-C17) | cytosol | 2.7.8.5 | ERR2230087.contigs.RAST.CDS.1968 or ERR2230087.contigs.RAST.CDS.1991 | -
anteisoheptadecanoyl-Phosphatidylglycerophosphate phosphohydrolase | H2O + Phosphatidylglycerophosphate (14-methyl-hexadecanoyl, anteiso-C17) -> Phosphatidylglycerol (14-methyl-hexadecanoyl, anteiso-C17) + phosphate | cytosol | 3.1.3.27 | - | -
anteisoheptadecanoyl-CDPdiacylglycerol-serine O-phosphatidyltransferase | CDP-1,2-dianteisoheptadecanoylglycerol (14-methyl-hexadecanoyl, anteiso-C17) + L-serine -> CMP + H+ + Phosphatidylserine (14-methyl-hexadecanoyl, anteiso-C17) | cytosol | 2.7.8.8 | - | -
anteisoheptadecanoyl-phosphatidylserine decarboxylase | H+ + Phosphatidylserine (14-methyl-hexadecanoyl, anteiso-C17) -> CO2 + Phosphatidylethanolamine (14-methyl-hexadecanoyl, anteiso-C17) | cytosol | 4.1.1.65 | - | -
isotetradecanoyl-glycerol-3-phosphate O-acyltransferase | Glycerol 3-phosphate + H+ + fa1coa,Iso-C14:0 CoA Isotetradecanoyl-CoA -> 1-isotetradecanoyl-sn-glycerol 3-phosphate (12-methyl-tridecanoyl, iso-C14) + CoA | cytosol | 2.3.1.15 | ERR2230087.contigs.RAST.CDS.553 and ERR2230087.contigs.RAST.CDS.2005 | -
isotetradecanoyl-1-acylglycerol-3-phosphate O-acyltransferase | 1-isotetradecanoyl-sn-glycerol 3-phosphate (12-methyl-tridecanoyl, iso-C14) + fa1coa,Iso-C14:0 CoA Isotetradecanoyl-CoA -> CoA + H+ + 1,2-diisotetradecanoyl-sn-glycerol 3-phosphate (12-methyl-tridecanoyl, iso-C14) | cytosol | 2.3.1.51 | ERR2230087.contigs.RAST.CDS.2009 | -
isotetradecanoyl-phosphatidate cytidylyltransferase | CTP + H+ + 1,2-diisotetradecanoyl-sn-glycerol 3-phosphate (12-methyl-tridecanoyl, iso-C14) -> CDP-1,2-diisotetradecanoylglycerol (12-methyl-tridecanoyl, iso-C14) + Diphosphate | cytosol | 2.7.7.41 | ERR2230087.contigs.RAST.CDS.1860 | -
isotetradecanoyl-CDPdiacylglycerolsn-glycerol-3-phosphate 3-phosphatidyltransferase | CDP-1,2-diisotetradecanoylglycerol (12-methyl-tridecanoyl, iso-C14) + Glycerol 3-phosphate -> CMP + H+ + Phosphatidylglycerophosphate (12-methyltridecanoyl, iso-C14) | cytosol | 2.7.8.5 | ERR2230087.contigs.RAST.CDS.1991 or ERR2230087.contigs.RAST.CDS.1968 | -
isopentadecanoyl-glycerol-3-phosphate O-acyltransferase | Glycerol 3-phosphate + H+ + fa3coa,Iso-C15:0 CoA Isopentadecanoyl-CoA -> 1-isopentadecanoyl-sn-glycerol 3-phosphate (13-methyl-tetradecanoyl, iso-C15) + CoA | cytosol | 2.3.1.15 | ERR2230087.contigs.RAST.CDS.2005 and ERR2230087.contigs.RAST.CDS.553 | -
isopentadecanoyl-1-acylglycerol-3-phosphate O-acyltransferase | 1-isopentadecanoyl-sn-glycerol 3-phosphate (13-methyl-tetradecanoyl, iso-C15) + fa3coa,Iso-C15:0 CoA Isopentadecanoyl-CoA -> CoA + H+ + 1,2-diisopentadecanoyl-sn-glycerol 3-phosphate (13-methyl-tetradecanoyl, iso-C15) | cytosol | 2.3.1.51 | ERR2230087.contigs.RAST.CDS.2009 | -
isopentadecanoyl-phosphatidate cytidylyltransferase | CTP + H+ + 1,2-diisopentadecanoyl-sn-glycerol 3-phosphate (13-methyl-tetradecanoyl, iso-C15) -> CDP-1,2-diisopentadecanoylglycerol (13-methyl-tetradecanoyl, iso-C15) + Diphosphate | cytosol | 2.7.7.41 | ERR2230087.contigs.RAST.CDS.1860 | -
isopentadecanoyl-CDPdiacylglycerolsn-glycerol-3-phosphate 3-phosphatidyltransferase | CDP-1,2-diisopentadecanoylglycerol (13-methyl-tetradecanoyl, iso-C15) + Glycerol 3-phosphate -> CMP + H+ + Phosphatidylglycerophosphate (13-methyltetradecanoyl, iso-C15) | cytosol | 2.7.8.5 | ERR2230087.contigs.RAST.CDS.1968 or ERR2230087.contigs.RAST.CDS.1991 | -
isohexadecanoyl-glycerol-3-phosphate O-acyltransferase | Glycerol 3-phosphate + H+ + fa6coa,Iso-C16:0 CoA Isohexadecanoyl-CoA -> 1-isohexadecanoyl-sn-glycerol 3-phosphate (14-methyl-pentadecanoyl, iso-C16) + CoA | cytosol | 2.3.1.15 | ERR2230087.contigs.RAST.CDS.553 and ERR2230087.contigs.RAST.CDS.2005 | -
isohexadecanoyl-1-acylglycerol-3-phosphate O-acyltransferase | 1-isohexadecanoyl-sn-glycerol 3-phosphate (14-methyl-pentadecanoyl, iso-C16) + fa6coa,Iso-C16:0 CoA Isohexadecanoyl-CoA -> CoA + H+ + 1,2-diisohexadecanoyl-sn-glycerol 3-phosphate (14-methyl-pentadecanoyl, iso-C16) | cytosol | 2.3.1.51 | ERR2230087.contigs.RAST.CDS.2009 | -
isohexadecanoyl-phosphatidate cytidylyltransferase | CTP + H+ + 1,2-diisohexadecanoyl-sn-glycerol 3-phosphate (14-methyl-pentadecanoyl, iso-C16) -> CDP-1,2-diisohexadecanoylglycerol (14-methyl-pentadecanoyl, iso-C16) + Diphosphate | cytosol | 2.7.7.41 | ERR2230087.contigs.RAST.CDS.1860 | -
isohexadecanoyl-CDPdiacylglycerolsn-glycerol-3-phosphate 3-phosphatidyltransferase | CDP-1,2-diisohexadecanoylglycerol (14-methyl-pentadecanoyl, iso-C16) + Glycerol 3-phosphate -> CMP + H+ + Phosphatidylglycerophosphate (14-methylpentadecanoyl, iso-C16) | cytosol | 2.7.8.5 | ERR2230087.contigs.RAST.CDS.1968 or ERR2230087.contigs.RAST.CDS.1991 | -
isoheptadecanoyl-glycerol-3-phosphate O-acyltransferase | Glycerol 3-phosphate + fa11coa, Iso-C17:0 CoA Isoheptadecanoyl-CoA -> 1-isoheptadecanoyl-sn-glycerol 3-phosphate (15-methyl-hexadecanoyl, iso-C17) + CoA | cytosol | 2.3.1.15 | ERR2230087.contigs.RAST.CDS.553 and ERR2230087.contigs.RAST.CDS.2005 | -
isoheptadecanoyl-1-acylglycerol-3-phosphate O-acyltransferase | 1-isoheptadecanoyl-sn-glycerol 3-phosphate (15-methyl-hexadecanoyl, iso-C17) + fa11coa, Iso-C17:0 CoA Isoheptadecanoyl-CoA -> CoA + 1,2-diisoheptadecanoyl-sn-glycerol 3-phosphate (15-methyl-hexadecanoyl, iso-C17) | cytosol | 2.3.1.51 | ERR2230087.contigs.RAST.CDS.2009 | -
isoheptadecanoyl-phosphatidate cytidylyltransferase | CTP + H+ + 1,2-diisoheptadecanoyl-sn-glycerol 3-phosphate (15-methyl-hexadecanoyl, iso-C17) -> CDP-1,2-diisoheptadecanoylglycerol (15-methyl-hexadecanoyl, iso-C17) + Diphosphate | cytosol | 2.7.7.41 | ERR2230087.contigs.RAST.CDS.1860 | -
isoheptadecanoyl-CDPdiacylglycerolsn-glycerol-3-phosphate 3-phosphatidyltransferase | CDP-1,2-diisoheptadecanoylglycerol (15-methyl-hexadecanoyl, iso-C17) + Glycerol 3-phosphate -> CMP + H+ + Phosphatidylglycerophosphate (15-methyl-hexadecanoyl, iso-C17) | cytosol | 2.7.8.5 | ERR2230087.contigs.RAST.CDS.1968 or ERR2230087.contigs.RAST.CDS.1991 | -
isoheptadecanoyl-Phosphatidylglycerophosphate phosphohydrolase | H2O + Phosphatidylglycerophosphate (15-methyl-hexadecanoyl, iso-C17) -> Phosphatidylglycerol (15-methyl-hexadecanoyl, iso-C17) + phosphate | cytosol | 3.1.3.27 | - | -
isoheptadecanoyl-CDPdiacylglycerol-serine O-phosphatidyltransferase | CDP-1,2-diisoheptadecanoylglycerol (15-methyl-hexadecanoyl, iso-C17) + L-serine -> CMP + H+ + Phosphatidylserine (15-methyl-hexadecanoyl, iso-C17) | cytosol | 2.7.8.8 | - | -
isoheptadecanoyl-phosphatidylserine decarboxylase | H+ + Phosphatidylserine (15-methyl-hexadecanoyl, iso-C17) -> CO2 + Phosphatidylethanolamine (15-methyl-hexadecanoyl, iso-C17) | cytosol | 4.1.1.65 | - | -
glycerol-3-phosphate cytidylyltransferase | CTP + Glycerol 3-phosphate + H+ -> CDPglycerol + Diphosphate | cytosol | 2.7.7.39 | ERR2230087.contigs.RAST.CDS.1801 | -
Glycerol-3-Phosphate Dehydrogenase (NAD) | Glycerol 3-phosphate + NAD+ <-> Dihydroxyacetone phosphate + H+ + NADH | cytosol | 1.1.1.94 | ERR2230087.contigs.RAST.CDS.2004 | -
glycerol-3-phosphate dehydrogenase (NADP) | Glycerol 3-phosphate + NADP+ -> Dihydroxyacetone phosphate + H+ + NADPH | cytosol | 1.1.1.94 | ERR2230087.contigs.RAST.CDS.2004 | -
Phosphatidylserine syntase (n-C18:0) | CDP-1,2-dioctadecanoylglycerol + L-serine -> CMP + H+ + phosphatidylserine (dioctadecanoyl, n-C18:0) | cytosol | 2.7.8.8 | - | -
Phosphatidylserine decarboxylase (n-C18:0) | H+ + phosphatidylserine (dioctadecanoyl, n-C18:0) -> CO2 + phosphatidylethanolamine (dioctadecanoyl, n-C18:0) | cytosol | 4.1.1.65 | - | -
apolipoprotein N acyl transferase | Acetyl-CoA + H2O + 2,3,4,5-Tetrahydrodipicolinate <-> N Acetyl L 2 amino 6 oxopimelate + CoA | cytosol | 2.3.1.- | ERR2230087.contigs.RAST.CDS.259 | -
diacylglycerol kinase (n-C12:0) | 1,2-Diacyl-sn-glycerol (didodecanoyl, n-C12:0) + ATP -> ADP + H+ + 1,2-didodecanoyl-sn-glycerol 3-phosphate | cytosol | 2.7.1.107 | ERR2230087.contigs.RAST.CDS.1958 | -
diacylglycerol kinase (n-C14:0) | 1,2-Diacyl-sn-glycerol (ditetradecanoyl, n-C14:0) + ATP -> ADP + H+ + 1,2-ditetradecanoyl-sn-glycerol 3-phosphate | cytosol | 2.7.1.107 | ERR2230087.contigs.RAST.CDS.1958 | -
diacylglycerol kinase (n-C14:1) | 1,2-Diacyl-sn-glycerol (ditetradec-7-enoyl, n-C14:1) + ATP -> ADP + H+ + 1,2-ditetradec-7-enoyl-sn-glycerol 3-phosphate | cytosol | 2.7.1.107 | ERR2230087.contigs.RAST.CDS.1958 | -
diacylglycerol kinase (n-C16:0) | 1,2-Diacyl-sn-glycerol (dihexadecanoyl, n-C16:0) + ATP -> ADP + H+ + 1,2-dihexadecanoyl-sn-glycerol 3-phosphate | cytosol | 2.7.1.107 | ERR2230087.contigs.RAST.CDS.1958 | -
diacylglycerol kinase (n-C16:1) | 1,2-Diacyl-sn-glycerol (dihexadec-9-enoyl, n-C16:1) + ATP -> ADP + H+ + 1,2-dihexadec-9-enoyl-sn-glycerol 3-phosphate | cytosol | 2.7.1.107 | ERR2230087.contigs.RAST.CDS.1958 | -
diacylglycerol kinase (n-C18:0) | 1,2-Diacyl-sn-glycerol (dioctadecanoyl, n-C18:0) + ATP -> ADP + H+ + 1,2-dioctadecanoyl-sn-glycerol 3-phosphate | cytosol | 2.7.1.107 | ERR2230087.contigs.RAST.CDS.1958 | -
diacylglycerol kinase (n-C18:1) | 1,2-Diacyl-sn-glycerol (dioctadec-11-enoyl, n-C18:1) + ATP -> ADP + H+ + 1,2-dioctadec-11-enoyl-sn-glycerol 3-phosphate | cytosol | 2.7.1.107 | ERR2230087.contigs.RAST.CDS.1958 | -
anteisoheptadecanoyl-Diacylglycerol kinase | 1,2-Dianteisoheptadecanoyl-sn-glycerol + ATP -> ADP + H+ + 1,2-dianteisoheptadecanoyl-sn-glycerol 3-phosphate (14-methyl-hexadecanoyl, anteiso-C17) | cytosol | 2.7.1.107 | ERR2230087.contigs.RAST.CDS.1958 | -
anteisopentadecanoyl-Diacylglycerol kinase | 1,2-Dianteisopentadecanoyl-sn-glycerol + ATP -> ADP + H+ + 1,2-dianteisopentadecanoyl-sn-glycerol 3-phosphate (12-methyl-tetradecanoyl, anteiso-C15) | cytosol | 2.7.1.107 | ERR2230087.contigs.RAST.CDS.1958 | -
isoheptadecanoyl-Diacylglycerol kinase | 1,2-Diisoheptadecanoyl-sn-glycerol + ATP -> ADP + H+ + 1,2-diisoheptadecanoyl-sn-glycerol 3-phosphate (15-methyl-hexadecanoyl, iso-C17) | cytosol | 2.7.1.107 | ERR2230087.contigs.RAST.CDS.1958 | -
isohexadecanoyl-Diacylglycerol kinase | 1,2-Diisohexadecanoyl-sn-glycerol + ATP -> ADP + H+ + 1,2-diisohexadecanoyl-sn-glycerol 3-phosphate (14-methyl-pentadecanoyl, iso-C16) | cytosol | 2.7.1.107 | ERR2230087.contigs.RAST.CDS.1958 | -
isopentadecanoyl-Diacylglycerol kinase | 1,2-Diisopentadecanoyl-sn-glycerol + ATP -> ADP + H+ + 1,2-diisopentadecanoyl-sn-glycerol 3-phosphate (13-methyl-tetradecanoyl, iso-C15) | cytosol | 2.7.1.107 | ERR2230087.contigs.RAST.CDS.1958 | -
isotetradecanoyl-Diacylglycerol kinase | 1,2-Diisotetradecanoyl-sn-glycerol + ATP -> ADP + H+ + 1,2-diisotetradecanoyl-sn-glycerol 3-phosphate (12-methyl-tridecanoyl, iso-C14) | cytosol | 2.7.1.107 | ERR2230087.contigs.RAST.CDS.1958 | -

Genes: ERR2230087.contigs.RAST.CDS.882, ERR2230087.contigs.RAST.CDS.2009, ERR2230087.contigs.RAST.CDS.259, ERR2230087.contigs.RAST.CDS.1958, ERR2230087.contigs.RAST.CDS.1860, ERR2230087.contigs.RAST.CDS.553, ERR2230087.contigs.RAST.CDS.2005, ERR2230087.contigs.RAST.CDS.1801, ERR2230087.contigs.RAST.CDS.2004, ERR2230087.contigs.RAST.CDS.1268, ERR2230087.contigs.RAST.CDS.1579, ERR2230087.contigs.RAST.CDS.1267, ERR2230087.contigs.RAST.CDS.649, ERR2230087.contigs.RAST.CDS.1968, ERR2230087.contigs.RAST.CDS.1991

Subsystem: Glycerophospholipid metabolism